Ethanolamine degradation in Pararhodospirillum photometricum DSM 122

Class: Amine and polyamine degradation. Proteins placed by automatic annotation (unreviewed entries).

Member: ethanolamine ammonia-lyase (EC 4.3.1.7). Genes: eutB (RSPPHO_02205, H6SLG6)
  ethanolamine = acetaldehyde + NH4(+) [RHEA:15313]
